Corynebacterium sp. NML98-0116

Carbohydrate-active enzymes of this genome, by CAZy family (locus or protein name [GenBank protein]).
Taxonomy ID: 702967
Lineage: cellular organisms; Bacteria; Bacillati; Actinomycetota; Actinomycetes; Mycobacteriales; Corynebacteriaceae; Corynebacterium; unclassified Corynebacterium
Glycoside Hydrolases (GH) in 20 proteins; GlycosylTransferases (GT) in 28 proteins; Carbohydrate Esterases (CE) in 5 proteins; Carbohydrate-Binding Modules (CBM) in 3 proteins

GH3
  BJP05_01090 [AOX04929.1]
GH13
  BJP05_02720 [AOX05204.1]
  BJP05_05940 [AOX05738.1]
  BJP05_03720 [AOX06640.1]
  BJP05_02120 [AOX06609.1]
  BJP05_10340 [AOX06485.1]
GH25
  BJP05_05910 [AOX05733.1]
  BJP05_03295 [AOX05302.1]
GH32
  BJP05_06360 [AOX05812.1]
  BJP05_03075 [AOX05266.1]
  BJP05_08845 [AOX06243.1]
GH76
  BJP05_01265 [AOX04956.1]
GH77
  BJP05_02760 [AOX05212.1]
GH183
  BJP05_06560 [AOX05851.1]
GHnc
  BJP05_07430 [AOX06003.1]
  BJP05_02915 [AOX05240.1]
  BJP05_07355 [AOX05990.1]
GT2
  BJP05_08120 [AOX06110.1]
  BJP05_09705 [AOX06388.1]
  BJP05_10180 [AOX06458.1]
  BJP05_00930 [AOX06581.1]
  BJP05_09710 [AOX06779.1]
  BJP05_03005 [AOX05255.1]
GT4
  BJP05_09590 [AOX06372.1]
  BJP05_03460 [AOX05329.1]
  BJP05_09205 [AOX06307.1]
  BJP05_03000 (fragment) [AOX05254.1]
  BJP05_06355 [AOX05811.1]
  BJP05_01025 [AOX06584.1]
  BJP05_04535 [AOX05504.1]
  BJP05_02960 [AOX05247.1]
GT20
  BJP05_01835 [AOX05060.1]
GT28
  BJP05_03565 [AOX05348.1]
GT35
  BJP05_03820 [AOX05391.1]
GT39
  BJP05_07115 [AOX06720.1]
GT51
  BJP05_09890 [AOX06417.1]
  BJP05_00640 [AOX04853.1]
GT53
  BJP05_10215 [AOX06794.1]
GT81
  BJP05_06380 [AOX05816.1]
GT85
  BJP05_10210 [AOX06463.1]
GT87
  BJP05_01715 [AOX05036.1]
GT89
  BJP05_00945 [AOX04904.1]
GT119
  BJP05_03560 [AOX05347.1]
  BJP05_10475 [AOX06505.1]
GTnc
  BJP05_02955 [AOX05246.1]
CE1
  BJP05_00955 [AOX04906.1]
  BJP05_00950 [AOX04905.1]
CE4
  BJP05_03305 [AOX05304.1]
CE14
  BJP05_06830 [AOX05898.1]
  BJP05_06430 [AOX05826.1]
CBM48+GH13
  BJP05_03695 [AOX05371.1]
  BJP05_03735 [AOX05378.1]
  BJP05_05945 [AOX06704.1]